Organism: Fusarium duplospermum. Proteins placed by automatic annotation (unreviewed entries).

Sub-pathway: D-glyceraldehyde 3-phosphate and acetaldehyde from 2-deoxy-alpha-D-ribose 1-phosphate
Step 2 of 2: deoxyribose-phosphate aldolase (EC 4.1.2.4). Genes: CEP54_010736 (A0A428PIJ5)
  2-deoxy-D-ribose 5-phosphate = D-glyceraldehyde 3-phosphate + acetaldehyde [RHEA:12821]

Pathway: 2-deoxy-D-ribose 1-phosphate degradation (carbohydrate degradation) in Fusarium duplospermum.
